Pathway: Cyanoamino acid metabolism - Lactococcus formosensis
KEGG pathway lfo00460
Organism: Lactococcus formosensis (Prokaryotes > Bacteria > Bacilli > Lactococcus)
Projected from a reference pathway through KEGG orthologs, so not all of it need apply to this organism.
Only part of this genome's gene assignments is listed here.
Class: Metabolism > Metabolism of other amino acids

Reactions:
  L-Aspartate => L-Asparagine. ATP + L-Aspartate + Ammonia <=> AMP + Diphosphate + L-Asparagine (R00483, EC 6.3.1.1). Catalysed by aspartate--ammonia ligase: asnA (LMK00_05930).
  L-Asparagine => L-Aspartate. L-Asparagine + H2O <=> L-Aspartate + Ammonia (R00485, EC 3.5.1.1). Catalysed by L-asparaginase: LMK00_08040.
  Dhurrin => (S)-4-Hydroxymandelonitrile. Dhurrin + H2O <=> (S)-4-Hydroxymandelonitrile + beta-D-Glucose (R10035, EC 3.2.1.21). Catalysed by beta-glucosidase: LMK00_05570.
  Glycine <=> L-Serine. 5,10-Methylenetetrahydrofolate + Glycine + H2O <=> Tetrahydrofolate + L-Serine (R00945, EC 2.1.2.1). Catalysed by glycine hydroxymethyltransferase: LMK00_08995.
  Prunasin => Mandelonitrile. Prunasin + H2O <=> Mandelonitrile + D-Glucose (R02558, EC 3.2.1.21). Catalysed by beta-glucosidase: LMK00_05570.
  Amygdalin => Prunasin. Prunasin + D-Glucose <=> Amygdalin + H2O (R02985, EC 3.2.1.21). Catalysed by beta-glucosidase: LMK00_05570.
  Lotaustralin => (2R)-2-Hydroxy-2-methylbutanenitrile. Lotaustralin + H2O <=> (2R)-2-Hydroxy-2-methylbutanenitrile + beta-D-Glucose (R10039, EC 3.2.1.21). Catalysed by beta-glucosidase: LMK00_05570.
  Linamarin => Acetone cyanohydrin. Linamarin + H2O <=> Acetone cyanohydrin + beta-D-Glucose (R10040, EC 3.2.1.21). Catalysed by beta-glucosidase: LMK00_05570.
